Polyprenyl Metabolism in Blastococcus saxobsidens DD2
Subsystem of EMBL GEMs Blastococcus saxobsidens DD2, a genome-scale metabolic model of Blastococcus saxobsidens DD2. It holds 4 reactions and 1 gene.
The model file names no subsystems; reactions are grouped by the subsystem or pathway that their identifiers have in BiGG, VMH, KEGG or MetaCyc, so a group may be only a fragment of its pathway.

1. DCPDPS
   Farnesyl diphosphate + 7 Isopentenyl diphosphate → 7 Diphosphate + (E,E,E,E,E,E,E,Z,Z) Decaprenyl diphosphate  (cytosol)

2. UDPDPS2
   Isopentenyl diphosphate + (E,E,E,E,E,E,E,Z,Z) Decaprenyl diphosphate → Diphosphate + Undecaprenyl diphosphate  (cytosol)
   Genes: WP_014375435.1

3. Decaprenyl synthase, EC 2.5.1.91
   Farnesyl diphosphate + 7 Isopentenyl diphosphate → 7 Diphosphate + All trans Decaprenyl diphosphate  (cytosol)

4. Undecaprenyl-diphosphate synthase
   Isopentenyl diphosphate + All trans Decaprenyl diphosphate → Diphosphate + Undecaprenyl diphosphate  (cytosol)
   Genes: WP_014375435.1